KBase model GCF_000698785.1: Sulfur metabolism
Organism: Nitrososphaera viennensis EN76
3 reactions and 1 gene.
The model file names no subsystems; reactions are grouped by the subsystem or pathway that their identifiers have in BiGG, VMH, KEGG or MetaCyc, so a group may be only a fragment of its pathway.

reaction | equation | compartment | EC | gene rule | PMID
AMP,sulfite:thioredoxin-disulfide oxidoreductase(adenosine-5'-phosphosulfate-forming) | APS + trdrd => AMP + H+ + Sulfite + trdox | cytosol | 1.8.4.10 | NVIE_RS06085 | -
adenosine 3',5'-bisphosphate,sulfite:oxidized-thioredoxin oxidoreductase (3'-phosphoadenosine-5'-phosphosulfate -forming) | 3-phosphoadenylylsulfate + trdrd => Adenosine 3-5-bisphosphate + H+ + Sulfite + trdox | cytosol | 1.8.4.8 | NVIE_RS06085 | -
L-homocysteine hydrogen-sulfide-lyase (deaminating; 2-oxobutanoate-forming) | NH3 + H+ + 2-Oxobutyrate + H2S => H2O + Homocysteine | cytosol | 4.4.1.2 | - | -